A KEGG organism pathway
Organism: Onychostoma macrolepis (Eukaryotes > Animals > Fishes > Cypriniformes)
The steps and any description are KEGG's general ones. This genome's genes are matched to them by orthology.

Reactions:
* UDP-alpha-D-galactose + Procollagen 5-hydroxy-L-lysine <=> UDP + 5-(D-Galactosyloxy)-L-lysine-procollagen (R03380, EC 2.4.1.50). Catalysed by collagen beta-1,O-galactosyltransferase: colgalt1b (131547606), cercam (131548779), colgalt2a (131526357), colgalt2b (131545838); lysyl hydroxylase/galactosyltransferase/glucosyltransferase: plod3 (131531651).
* UDP-glucose + 5-(D-Galactosyloxy)-L-lysine-procollagen <=> UDP + 1,2-D-Glucosyl-5-D-(galactosyloxy)-L-lysine-procollagen (R04491, EC 2.4.1.66). Catalysed by lysyl hydroxylase/galactosyltransferase/glucosyltransferase: plod3.
* UDP-N-acetyl-D-galactosamine + [Protein]-L-serine <=> UDP + Tn antigen (R05907, EC 2.4.1.41). Catalysed by polypeptide N-acetylgalactosaminyltransferase: galnt13 (131547436), 131547588, galnt16 (131523731), 131531985, 131532270, galnt9 (131541529), galnt6 (131532689), galnt11 (131533310), galnt4 (131525888), galnt12 (131526180), galnt18b (131543774), galnt18a (131534896), 131534923, galnt14 (131527344), galnt2 (131552224), galnt1 (131521303), 131538543, galntl6 (131538550), galnt10 (131528894), galnt8b.1 (131539067), 131539069, galnt7 (131539603), galnt17 (131554029), galnt3 (131547011).
* UDP-D-galactose + Tn antigen <=> UDP + Thomsen-Friedenreich antigen (R05908, EC 2.4.1.122). Catalysed by glycoprotein-N-acetylgalactosamine 3-beta-galactosyltransferase: c1galt1la (131531783), c1galt1lb (131542799), c1galt1a (131525858); C1GALT1-specific chaperone 1: c1galt1c1 (131553407).
* Dolichyl phosphate D-mannose + [Protein]-L-serine <=> Dolichyl phosphate + G13027 (R07620, EC 2.4.1.109). Catalysed by dolichyl-phosphate-mannose-protein mannosyltransferase: pomt1 (131541346), pomt2 (131522668).
* UDP-D-xylose + G13051 <=> UDP + G03532 (R09290, EC 2.4.2.42). Catalysed by UDP-D-xylose:beta-D-glucoside alpha-1,3-D-xylosyltransferase: gxylt2 (131543011), gxylt1a (131534748), gxylt1b (131539138).
* GDP-L-fucose + [Protein]-L-serine <=> GDP + G13052 (R09295, EC 2.4.1.221). Catalysed by peptide-O-fucosyltransferase: pofut1 (131531490), 131552042, pofut2 (131547248).
* UDP-N-acetyl-D-glucosamine + G13052 <=> UDP + G13053 (R09296, EC 2.4.1.222). Catalysed by fringe: rfng (131551304), lfng (131538022), mfng (131530089).
* CMP-N-acetylneuraminate + G13054 <=> CMP + G05914 (R09297, EC 2.4.3.6). Catalysed by N-acetyllactosaminide alpha-2,3-sialyltransferase (sialyltransferase 6): st3gal3a (131542160), st3gal3b (131552715).
* CMP-N-acetylneuraminate + G13054 <=> CMP + G10982 (R09298, EC 2.4.3.1). Catalysed by beta-galactoside alpha-2,6-sialyltransferase (sialyltransferase 1): st6gal1 (131528296); beta-galactoside alpha-2,6-sialyltransferase (sialyltransferase 2): st6gal2b (131542822), st6gal2a (131546861).
* UDP-D-galactose + G13053 <=> UDP + G13054 (R09299, EC 2.4.1.-). Catalysed by beta-1,4-galactosyltransferase 1: b4galt1 (131548760), b4galt1l (131553294); beta-1,4-galactosyltransferase 2: b4galt2 (131521286); beta-1,4-galactosyltransferase 3: b4galt3 (131532058), si:dkey-199f5.8 (131521700).
* UDP-N-acetyl-D-glucosamine + [Protein]-L-serine <=> UDP + G12573 (R09304, EC 2.4.1.255). Catalysed by protein O-GlcNAc transferase: ogt.1 (131552998); EGF domain-specific O-GlcNAc transferase: eogt (131549689).
* UDP-D-glucose + [Protein]-L-serine <=> UDP + G13051 (R09315, EC 2.4.1.376). Catalysed by EGF-domain serine glucosyl/xylosyltransferase: poglut1 (131546047).
* UDP-D-glucose + G13052 <=> UDP + G10981 (R09316, EC 2.4.1.-). Catalysed by UDP-glucose:O-linked fucose beta-1,3-glucosyltransferase: b3glctb (131547953), b3glcta (131520433).
* UDP-D-xylose + G03532 <=> UDP + G10913 (R12637, EC 2.4.2.62). Catalysed by xylosyl alpha-1,3-xylosyltransferase: xxylt1 (131549573).

This pathway is Other types of O-glycan biosynthesis - Onychostoma macrolepis.
KEGG pathway omc00514
Class: Metabolism > Glycan biosynthesis and metabolism

O-linked glycosylation is the attachment of monosaccharides to the hydroxyl groups of amino acids, mostly serine and threonine, and is found in eukaryotes, archaea and bacteria. O-glycans exhibit diverse types of modifications where the innermost monosaccharide is N-acetylgalactosamine (map00512), mannose in mammals (map00515), and others (this map) including N-acetylglucosamine, fucose, glucose, galactose, mannose in yeast and arabinose in plants.
